A KEGG organism pathway
Organism: Paenarthrobacter aurescens (Prokaryotes > Bacteria > Actinomycetota > Paenarthrobacter)
Derived from the reference map by orthology, which does not show that the pathway is active here.

## Reactions
UDP-N-acetyl-alpha-D-glucosamine => UDP-N-acetyl-3-(1-carboxyvinyl)-D-glucosamine. Phosphoenolpyruvate + UDP-N-acetyl-alpha-D-glucosamine <=> UDP-N-acetyl-3-(1-carboxyvinyl)-D-glucosamine + Orthophosphate (R00660, EC 2.5.1.7). Catalysed by UDP-N-acetylglucosamine 1-carboxyvinyltransferase: murA (AAur_2484), AAur_3667.
UDP-N-acetyl-3-(1-carboxyvinyl)-D-glucosamine => UDP-N-acetylmuramate. UDP-N-acetylmuramate + NAD+ <=> UDP-N-acetyl-3-(1-carboxyvinyl)-D-glucosamine + NADH + H+ (R03191, EC 1.3.1.98). Catalysed by UDP-N-acetylmuramate dehydrogenase: murB (AAur_2999).
UDP-N-acetylmuramate => UDP-N-acetylmuramoyl-L-alanine. ATP + UDP-N-acetylmuramate + L-Alanine <=> ADP + Orthophosphate + UDP-N-acetylmuramoyl-L-alanine (R03193, EC 6.3.2.8). Catalysed by UDP-N-acetylmuramate--alanine ligase: murC (AAur_1711).
UDP-N-acetylmuramoyl-L-alanine => UDP-N-acetylmuramoyl-L-alanyl-D-glutamate. ATP + UDP-N-acetylmuramoyl-L-alanine + D-Glutamate <=> ADP + Orthophosphate + UDP-N-acetylmuramoyl-L-alanyl-D-glutamate (R02783, EC 6.3.2.9). Catalysed by UDP-N-acetylmuramoylalanine--D-glutamate ligase: murD (AAur_1708).
UDP-N-acetylmuramoyl-L-alanyl-gamma-D-glutamyl-L-lysine + D-Alanyl-D-alanine => UDPMurNAc(oyl-L-Ala-D-gamma-Glu-L-Lys-D-Ala-D-Ala). ATP + UDP-N-acetylmuramoyl-L-alanyl-gamma-D-glutamyl-L-lysine + D-Alanyl-D-alanine <=> ADP + Orthophosphate + UDPMurNAc(oyl-L-Ala-D-gamma-Glu-L-Lys-D-Ala-D-Ala) (R04573, EC 6.3.2.10). Catalysed by UDP-N-acetylmuramoyl-tripeptide--D-alanyl-D-alanine ligase: murF (AAur_1706).
UDPMurNAc(oyl-L-Ala-D-gamma-Glu-L-Lys-D-Ala-D-Ala) + di-trans,poly-cis-Undecaprenyl phosphate => MurAc(oyl-L-Ala-D-gamma-Glu-L-Lys-D-Ala-D-Ala)-diphospho-undecaprenol. UDPMurNAc(oyl-L-Ala-D-gamma-Glu-L-Lys-D-Ala-D-Ala) + di-trans,poly-cis-Undecaprenyl phosphate <=> UMP + MurAc(oyl-L-Ala-D-gamma-Glu-L-Lys-D-Ala-D-Ala)-diphospho-undecaprenol (R05629, EC 2.7.8.13). Catalysed by phospho-N-acetylmuramoyl-pentapeptide-transferase: mraY (AAur_1707).
MurAc(oyl-L-Ala-D-gamma-Glu-L-Lys-D-Ala-D-Ala)-diphospho-undecaprenol => Undecaprenyl-diphospho-N-acetylmuramoyl-(N-acetylglucosamine)-L-alanyl-gamma-D-glutamyl-L-lysyl-D-alanyl-D-alanine. MurAc(oyl-L-Ala-D-gamma-Glu-L-Lys-D-Ala-D-Ala)-diphospho-undecaprenol + UDP-N-acetyl-alpha-D-glucosamine <=> Undecaprenyl-diphospho-N-acetylmuramoyl-(N-acetylglucosamine)-L-alanyl-gamma-D-glutamyl-L-lysyl-D-alanyl-D-alanine + UDP (R05662, EC 2.4.1.227). Catalysed by UDP-N-acetylglucosamine--N-acetylmuramyl-(pentapeptide) pyrophosphoryl-undecaprenol N-acetylglucosamine transferase: murG (AAur_1710).
Undecaprenyl-diphospho-N-acetylmuramoyl-(N-acetylglucosamine)-L-alanyl-gamma-D-glutamyl-L-lysyl-D-alanyl-D-alanine => Undecaprenyl-diphospho-N-acetylmuramoyl-(N-acetylglucosamine)-L-alanyl-D-isoglutaminyl-L-lysyl-D-alanyl-D-alanine. ATP + Undecaprenyl-diphospho-N-acetylmuramoyl-(N-acetylglucosamine)-L-alanyl-gamma-D-glutamyl-L-lysyl-D-alanyl-D-alanine + Ammonia <=> ADP + Orthophosphate + Undecaprenyl-diphospho-N-acetylmuramoyl-(N-acetylglucosamine)-L-alanyl-D-isoglutaminyl-L-lysyl-D-alanyl-D-alanine (R05030, EC 6.3.5.13). Catalysed by lipid II isoglutaminyl synthase (glutamine-hydrolysing): AAur_2303; lipid II isoglutaminyl synthase (glutamine-hydrolysing): AAur_2302.
Undecaprenyl-diphospho-N-acetylmuramoyl-(N-acetylglucosamine)-L-alanyl-gamma-D-glutamyl-L-lysyl-D-alanyl-D-alanine => Undecaprenyl-diphospho-N-acetylmuramoyl-(N-acetylglucosamine)-L-alanyl-gamma-D-glutamyl-L-lysyl-(L-alanyl)-D-alanyl-D-alanine. L-Alanyl-tRNA + Undecaprenyl-diphospho-N-acetylmuramoyl-(N-acetylglucosamine)-L-alanyl-gamma-D-glutamyl-L-lysyl-D-alanyl-D-alanine <=> tRNA(Ala) + Undecaprenyl-diphospho-N-acetylmuramoyl-(N-acetylglucosamine)-L-alanyl-gamma-D-glutamyl-L-lysyl-(L-alanyl)-D-alanyl-D-alanine (R08779, EC 2.3.2.10). Catalysed by serine/alanine adding enzyme: AAur_0993.
UDP-N-acetylmuramoyl-L-alanyl-D-glutamate => UDP-N-acetylmuramoyl-L-alanyl-gamma-D-glutamyl-meso-2,6-diaminopimelate. ATP + UDP-N-acetylmuramoyl-L-alanyl-D-glutamate + meso-2,6-Diaminoheptanedioate <=> ADP + Orthophosphate + UDP-N-acetylmuramoyl-L-alanyl-gamma-D-glutamyl-meso-2,6-diaminopimelate (R02788, EC 6.3.2.13). Catalysed by UDP-N-acetylmuramoyl-L-alanyl-D-glutamate--2,6-diaminopimelate ligase: murE (AAur_1705).
UDP-N-acetylmuramoyl-L-alanyl-gamma-D-glutamyl-meso-2,6-diaminopimelate + D-Alanyl-D-alanine => UDP-N-acetylmuramoyl-L-alanyl-D-glutamyl-6-carboxy-L-lysyl-D-alanyl-D-alanine. ATP + UDP-N-acetylmuramoyl-L-alanyl-gamma-D-glutamyl-meso-2,6-diaminopimelate + D-Alanyl-D-alanine <=> ADP + Orthophosphate + UDP-N-acetylmuramoyl-L-alanyl-D-glutamyl-6-carboxy-L-lysyl-D-alanyl-D-alanine (R04617, EC 6.3.2.10). Catalysed by UDP-N-acetylmuramoyl-tripeptide--D-alanyl-D-alanine ligase: murF.
UDP-N-acetylmuramoyl-L-alanyl-D-glutamyl-6-carboxy-L-lysyl-D-alanyl-D-alanine + di-trans,poly-cis-Undecaprenyl phosphate => Undecaprenyl-diphospho-N-acetylmuramoyl-L-alanyl-D-glutamyl-meso-2,6-diaminopimeloyl-D-alanyl-D-alanine. UDP-N-acetylmuramoyl-L-alanyl-D-glutamyl-6-carboxy-L-lysyl-D-alanyl-D-alanine + di-trans,poly-cis-Undecaprenyl phosphate <=> UMP + Undecaprenyl-diphospho-N-acetylmuramoyl-L-alanyl-D-glutamyl-meso-2,6-diaminopimeloyl-D-alanyl-D-alanine (R05630, EC 2.7.8.13). Catalysed by phospho-N-acetylmuramoyl-pentapeptide-transferase: mraY.
Undecaprenyl-diphospho-N-acetylmuramoyl-L-alanyl-D-glutamyl-meso-2,6-diaminopimeloyl-D-alanyl-D-alanine => Undecaprenyl-diphospho-N-acetylmuramoyl-(N-acetylglucosamine)-L-alanyl-D-glutamyl-meso-2,6-diaminopimeloyl-D-alanyl-D-alanine. Undecaprenyl-diphospho-N-acetylmuramoyl-L-alanyl-D-glutamyl-meso-2,6-diaminopimeloyl-D-alanyl-D-alanine + UDP-N-acetyl-alpha-D-glucosamine <=> Undecaprenyl-diphospho-N-acetylmuramoyl-(N-acetylglucosamine)-L-alanyl-D-glutamyl-meso-2,6-diaminopimeloyl-D-alanyl-D-alanine + UDP (R05032, EC 2.4.1.227). Catalysed by UDP-N-acetylglucosamine--N-acetylmuramyl-(pentapeptide) pyrophosphoryl-undecaprenol N-acetylglucosamine transferase: murG.
UDP-N-acetyl-3-(1-carboxyvinyl)-D-glucosamine => UDP-N-acetylmuramate. UDP-N-acetylmuramate + NADP+ <=> UDP-N-acetyl-3-(1-carboxyvinyl)-D-glucosamine + NADPH + H+ (R03192, EC 1.3.1.98). Catalysed by UDP-N-acetylmuramate dehydrogenase: murB.
D-Alanine <=> D-Alanyl-D-alanine. ATP + 2 D-Alanine <=> ADP + Orthophosphate + D-Alanyl-D-alanine (R01150, EC 6.3.2.4). Catalysed by D-alanine-D-alanine ligase: ddlA (AAur_2481).
trans,trans-Farnesyl diphosphate => di-trans,poly-cis-Undecaprenyl diphosphate. trans,trans-Farnesyl diphosphate + 8 Isopentenyl diphosphate <=> di-trans,poly-cis-Undecaprenyl diphosphate + 8 Diphosphate (R06447, EC 2.5.1.31). Catalysed by undecaprenyl diphosphate synthase: uppS (AAur_2223).
di-trans,poly-cis-Undecaprenyl diphosphate => di-trans,poly-cis-Undecaprenyl phosphate. di-trans,poly-cis-Undecaprenyl diphosphate + H2O <=> di-trans,poly-cis-Undecaprenyl phosphate + Orthophosphate (R05627, EC 3.6.1.27). Catalysed by undecaprenyl-diphosphatase: AAur_2168.

## Other genes on the map
AAur_0030: penicillin binding protein transpeptidase domain [K05364]
AAur_0031: peptidoglycan glycosyltransferase [K03588; EC 2.4.99.28]
dacB (AAur_0131): D-alanyl-D-alanine carboxypeptidase/D-alanyl-D-alanine-endopeptidase [K07259; EC 3.4.16.4, 3.4.21.-]
AAur_1704: Penicillin binding protein transpeptidase domain [K03587; EC 3.4.16.4]
ftsW (AAur_1709): cell division protein FtsW [K03588; EC 2.4.99.28]
AAur_2902: putative D-alanyl-D-alanine carboxypeptidase family protein [K07260; EC 3.4.17.14]
AAur_3689: putative D-alanyl-D-alanine carboxypeptidase family protein [K07260; EC 3.4.17.14]

## Compounds on the reference map, across all species
UDP-N-acetyl-alpha-D-glucosamine; D-Alanine; trans,trans-Farnesyl diphosphate; UDP-N-acetylmuramoyl-L-alanyl-D-glutamate; D-Alanyl-D-alanine; UDP-N-acetylmuramate; UDP-N-acetylmuramoyl-L-alanine; di-trans,poly-cis-Undecaprenyl diphosphate; UDP-N-acetyl-3-(1-carboxyvinyl)-D-glucosamine; UDPMurNAc(oyl-L-Ala-D-gamma-Glu-L-Lys-D-Ala-D-Ala); MurAc(oyl-L-Ala-D-gamma-Glu-L-Lys-D-Ala-D-Ala)-diphospho-undecaprenol; UDP-N-acetylmuramoyl-L-alanyl-gamma-D-glutamyl-meso-2,6-diaminopimelate; UDP-N-acetylmuramoyl-L-alanyl-D-glutamyl-6-carboxy-L-lysyl-D-alanyl-D-alanine; UDP-N-acetylmuramoyl-L-alanyl-gamma-D-glutamyl-L-lysine; Undecaprenyl-diphospho-N-acetylmuramoyl-(N-acetylglucosamine)-L-alanyl-gamma-D-glutamyl-L-lysyl-D-alanyl-D-alanine; Undecaprenyl-diphospho-N-acetylmuramoyl-(N-acetylglucosamine)-L-alanyl-D-isoglutaminyl-L-lysyl-D-alanyl-D-alanine; Undecaprenyl-diphospho-N-acetylmuramoyl-(N-acetylglucosamine)-L-alanyl-D-isoglutaminyl-L-lysyl-(glycyl)5-D-alanyl-D-alanine; Crosslinked peptidoglycan; Undecaprenyl-diphospho-N-acetylmuramoyl-L-alanyl-D-glutamyl-meso-2,6-diaminopimeloyl-D-alanyl-D-alanine; Undecaprenyl-diphospho-N-acetylmuramoyl-(N-acetylglucosamine)-L-alanyl-D-glutamyl-meso-2,6-diaminopimeloyl-D-alanyl-D-alanine; Undecaprenyl-diphospho-N-acetylmuramoyl-(N-acetylglucosamine)-L-alanyl-D-isoglutaminyl-L-lysyl-(glycyl)-D-alanyl-D-alanine; Undecaprenyl-diphospho-N-acetylmuramoyl-(N-acetylglucosamine)-L-alanyl-D-isoglutaminyl-L-lysyl-(glycyl)3-D-alanyl-D-alanine; Undecaprenyl-diphospho-N-acetylmuramoyl-(N-acetylglucosamine)-L-alanyl-gamma-D-glutamyl-L-lysyl-(L-alanyl-L-alanyl)-D-alanyl-D-alanine; Undecaprenyl-diphospho-N-acetylmuramoyl-(N-acetylglucosamine)-L-alanyl-gamma-D-glutamyl-L-lysyl-(L-alanyl)-D-alanyl-D-alanine; di-trans,poly-cis-Undecaprenyl phosphate; di-trans,poly-cis-Undecaprenol; UDP-N-acetyl-alpha-D-muramoyl-L-alanyl-L-glutamate

This pathway is Peptidoglycan biosynthesis - Paenarthrobacter aurescens.
KEGG pathway aau00550
Class: Metabolism > Glycan biosynthesis and metabolism

Peptidoglycan is a macromolecule made of long aminosugar strands cross-linked by short peptides. It forms the cell wall in bacteria surrounding the cytoplasmic membrane. The glycan strands are typically comprised of repeating N-acetylglucosamine (GlcNAc) and N-acetylmuramic acid (MurNAc) disaccharides. Each MurNAc is linked to a peptide of three to five amino acid residues. Disaccharide subunits are first assembled on the cytoplasmic side of the bacterial membrane on a polyisoprenoid anchor (lipid I and II). Polymerization of disaccharide subunits by transglycosylases and cross-linking of glycan strands by transpeptidases occur on the other side of the membrane. Bacterial cell wall biosynthesis inhibitors form a major class of antibiotics.

## Related pathways
D-Amino acid metabolism; Amino sugar and nucleotide sugar metabolism; Terpenoid backbone biosynthesis
